Organism: Allomesorhizobium camelthorni. Proteins placed by automatic annotation (unreviewed entries).

Member: long-chain-acyl-CoA dehydrogenase (EC 1.3.8.8); medium-chain acyl-CoA dehydrogenase (EC 1.3.8.7). Genes: G6N73_04260 (A0A6G4W8B5)
  a long-chain 2,3-saturated fatty acyl-CoA + oxidized [electron-transfer flavoprotein] + H(+) = a long-chain (2E)-enoyl-CoA + reduced [electron-transfer flavoprotein] [RHEA:17721]
  a medium-chain 2,3-saturated fatty acyl-CoA + oxidized [electron-transfer flavoprotein] + H(+) = a medium-chain (2E)-enoyl-CoA + reduced [electron-transfer flavoprotein] [RHEA:14477]
Member: 3-hydroxyacyl-CoA dehydrogenase (EC 1.1.1.35). Genes: G6N73_04250 (A0A6G4W7U6), G6N73_13200 (A0A6G4WCR4), G6N73_21650 (A0A6G4WFZ8), G6N73_19155 (A0A6G4WGK8)
  a (3S)-3-hydroxyacyl-CoA + NAD(+) = a 3-oxoacyl-CoA + NADH + H(+) [RHEA:22432]

Pathway: fatty acid beta-oxidation (lipid metabolism) in Allomesorhizobium camelthorni.
